Organism: Petunia axillaris
Source: MapMan bin assignment (PLAZA 5.0)

Regulatory factor (1):
Peaxi162Scf00045g00028

MapMan bin: Coenzyme metabolism > chlorophyll metabolism > chlorophyll homeostasis
Identifier: 7.13.3
Parent bin: Coenzyme metabolism > chlorophyll metabolism
Child terms with annotated genes: Coenzyme metabolism > chlorophyll metabolism > chlorophyll homeostasis > regulatory factor (BCM) (1)
